XMP biosynthesis via de novo pathway in Roseovarius mucosus

Class: Purine metabolism. Proteins placed by automatic annotation (unreviewed entries).

Sub-pathway: XMP from IMP
Step 1 of 1: IMP dehydrogenase (EC 1.1.1.205). Genes: guaB (ROSMUCSMR3_00263, A0A1V0RJL2)
  IMP + NAD(+) + H2O = XMP + NADH + H(+) [RHEA:11708]
